MapMan bin: Amino acid metabolism > degradation > threonine
Species: Digitaria exilis
Database: MapMan bin assignment (PLAZA 5.0)
Identifier: 4.2.5
Parent bin: Amino acid metabolism > degradation
Child terms with annotated genes: Amino acid metabolism > degradation > threonine > threonine aldolase (5); Amino acid metabolism > degradation > threonine > threonine dehydratase (3)

Amino acid metabolism > degradation > threonine > threonine aldolase (5):
- Dexi7B01G0013410
- Dexi7A01G0012620
- Dexi7B01G0013420
- Dexi7A01G0012640
- Dexi7B01G0013400

Amino acid metabolism > degradation > threonine > threonine dehydratase (3):
Dexi9B01G0010880, DexiUA01G0022850, Dexi9A01G0011340
